Pathway: Polycomb repressive complex - Aphidius gifuensis
KEGG pathway agif03083
Organism: Aphidius gifuensis (Eukaryotes > Animals > Insects > Hymenoptera)
Derived from the reference map by orthology, which does not show that the pathway is active here.
Class: Genetic Information Processing > Chromosome

## Genes
- E(z) (122853050): histone-lysine N-methyltransferase E(z) isoform X1 [K11430; EC 2.1.1.356]
- 122857044: polycomb protein eed-B-like [K11462]
- 122857129: polycomb protein eed-B-like [K11462]
- Su(z)12 (122853080): polycomb protein suz12-B isoform X1 [K11463]
- Caf1-55 (122857502): chromatin assembly factor 1 p55 subunit [K10752]
- Pcl (122847645): metal-response element-binding transcription factor 2 [K11485]
- jing (122859027): exonuclease 1 [K17452]
- Jarid2 (122858963): protein Jumonji [K11478]
- calypso (122854221): ubiquitin carboxyl-terminal hydrolase calypso isoform X1 [K08588; EC 3.4.19.12]
- Asx (122854666): polycomb protein Asx-like [K11471]
- sxc (122856611): UDP-N-acetylglucosamine--peptide N-acetylglucosaminyltransferase 110 kDa subunit isoform X1 [K09667; EC 2.4.1.255]
- Hcf (122852930): host cell factor isoform X1 [K14966]
- 122852164: transcriptional repressor protein YY1-like isoform X1 [K09201]
- FoxK (122852294): forkhead box protein K1 isoform X1 [K09404]
- Sce (122860961): E3 ubiquitin-protein ligase RING1 [K10695; EC 2.3.2.27]
- 122857432: polycomb group protein Pc-like isoform X1 [K11455]
- 122856750: putative uncharacterized protein DDB_G0271606 isoform X1 [K11456]
- 122860413: polycomb protein Sfmbt-like [K26269]
- 122855945: aurora kinase B [K11479; EC 2.7.11.1]
- 122857665: aurora kinase C-like [K11479; EC 2.7.11.1]
- eff (122848133): ubiquitin-conjugating enzyme E2-17 kDa [K06689; EC 2.3.2.23]
- Usp16-45 (122851195): ubiquitin carboxyl-terminal hydrolase 16 [K11844; EC 3.4.19.12]
- RYBP (122848922): YY1-associated factor 2 [K11468]
- Kdm2 (122848746): jmjC domain-containing histone demethylation protein 1 isoform X1 [K10276; EC 1.14.11.27]
- 122848654: S-phase kinase-associated protein 1 [K03094]
- 122856200: S-phase kinase-associated protein 1-like [K03094]
- SkpA (122860036): S-phase kinase-associated protein 1 [K03094]
- Usp7 (122851581): ubiquitin carboxyl-terminal hydrolase 7 isoform X1 [K11838; EC 3.4.19.12]
- l(3)73Ah (122848992): polycomb group RING finger protein 3 [K11488]
- CkIIbeta (122857380): casein kinase II subunit beta isoform X1 [K03115]
- wap (122850209): DDB1- and CUL4-associated factor 7 [K11805]
- 122852081: testis-expressed protein 10 homolog [K14827]
- 122859093: histone lysine acetyltransferase CREBBP isoform X1 [K04498; EC 2.3.1.48]
- Max (122854845): protein max-like isoform X1 [K04453]
- 122857202: protein max-like [K04453]
- l(3)mbt (122855199): uncharacterized protein LOC122855199 isoform X1 [K24387]
- wds (122853968): protein will die slowly isoform X1 [K14963]
- HDAC1 (122851345): histone deacetylase HDAC1-like [K06067; EC 3.5.1.98]
